Oxidative phosphorylation in Gordonia neofelifaecis NRRL B-59395

Class: Energy metabolism. Proteins placed by automatic annotation (unreviewed entries).

Member: cytochrome-c oxidase (EC 7.1.1.9). Genes: SCNU_01030 (F1YET5), SCNU_01075 (F1YEU4)
  4 Fe(II)-[cytochrome c] + O2 + 8 H(+)(in) = 4 Fe(III)-[cytochrome c] + 2 H2O + 4 H(+)(out) [RHEA:11436]
